Various types of N-glycan biosynthesis - Magnolia sinica
KEGG pathway msin00513
Organism: Magnolia sinica (Eukaryotes > Plants > other Core angiosperms > Magnolia family)
Derived from the reference map by orthology, which does not show that the pathway is active here.
Class: Metabolism > Glycan biosynthesis and metabolism

Reactions:
* (Glc)3 (GlcNAc)2 (Man)9 (PP-Dol)1 + Protein asparagine => Dolichyl diphosphate + (Glc)3 (GlcNAc)2 (Man)9 (Asn)1. Protein asparagine + G00008 <=> Dolichyl diphosphate + G00009 (R05976, EC 2.4.99.18). Catalysed by dolichyl-diphosphooligosaccharide---protein glycosyltransferase: 131236837, 131257790; dolichyl-diphosphooligosaccharide---protein glycosyltransferase subunit 1 (ribophorin I): 131240351, 131243144; dolichyl-diphosphooligosaccharide---protein glycosyltransferase subunit 2 (ribophorin II): 131240400; dolichyl-diphosphooligosaccharide---protein glycosyltransferase subunit DAD1/OST2: 131242610; dolichyl-diphosphooligosaccharide---protein glycosyltransferase subunit DDOST/WBP1: 131229881; dolichyl-diphosphooligosaccharide---protein glycosyltransferase subunit MAGT1/TUSC3: 131221387, 131218093; oligosaccharyltransferase complex subunit OSTC: 131256676; transmembrane protein 258: 131222794.
* (GlcNAc)2 (Man)9 (Asn)1 => (GlcNAc)2 (Man)8 (Asn)1. H2O + G00011 <=> D-Mannose + G10694 (R06722, EC 3.2.1.209). Catalysed by endoplasmic reticulum Man9GlcNAc2 1,2-alpha-mannosidase: 131240843.
* (GlcNAc)2 (Man)8 (Asn)1 => (GlcNAc)2 (Man)5 (Asn)1. G10694 + 3 H2O <=> G00012 + 3 D-Mannose (R12479, EC 3.2.1.113). Catalysed by mannosyl-oligosaccharide alpha-1,2-mannosidase: 131256667, 131217261, 131246000.
* (GlcNAc)2 (Man)5 (Asn)1 => (GlcNAc)3 (Man)5 (Asn)1. UDP-N-acetyl-D-glucosamine + G00012 <=> UDP + G00013 (R05983, EC 2.4.1.101). Catalysed by alpha-1,3-mannosyl-glycoprotein beta-1,2-N-acetylglucosaminyltransferase: 131243341.
* (GlcNAc)3 (Man)5 (Asn)1 => (GlcNAc)3 (Man)3 (Asn)1. G00013 + 2 H2O <=> G00014 + 2 alpha-D-Mannose (R05984, EC 3.2.1.114). Catalysed by alpha-mannosidase II: 131258333.
* (GlcNAc)3 (Man)3 (Asn)1 => (GlcNAc)4 (Man)3 (Asn)1. UDP-N-acetyl-D-glucosamine + G00014 <=> UDP + G00015 (R05985, EC 2.4.1.143). Catalysed by alpha-1,6-mannosyl-glycoprotein beta-1,2-N-acetylglucosaminyltransferase: 131219479.
* (GlcNAc)4 (Man)3 (Asn)1 => (GlcNAc)4 (Man)3 (Xyl)1 (Asn)1. UDP-D-xylose + G00015 <=> UDP + G00179 (R06016, EC 2.4.2.38). Catalysed by glycoprotein 2-beta-D-xylosyltransferase: 131229099.
* (GlcNAc)4 (Man)3 (Xyl)1 (Asn)1 => (GlcNAc)4 (LFuc)1 (Man)3 (Xyl)1 (Asn)1. GDP-L-fucose + G00179 <=> GDP + G13056 (R09318, EC 2.4.1.214). Catalysed by glycoprotein 3-alpha-L-fucosyltransferase: 131236404, 131242490.
* (GlcNAc)3 (LFuc)1 (Man)3 (Asn)1 => (GlcNAc)3 (LFuc)2 (Man)3. GDP-L-fucose + G10770 <=> GDP + G05477 (R11318, EC 2.4.1.214). Catalysed by glycoprotein 3-alpha-L-fucosyltransferase: 131236404, 131242490.
* UDP-N-acetyl-D-glucosamine + N-Acetyl-D-glucosaminyldiphosphodolichol <=> UDP + N,N'-Chitobiosyldiphosphodolichol (R05970, EC 2.4.1.141). Catalysed by beta-1,4-N-acetylglucosaminyltransferase: 131217600; beta-1,4-N-acetylglucosaminyltransferase: 131232767.
* GDP-D-mannose + N,N'-Chitobiosyldiphosphodolichol <=> GDP + G00003 (R05972, EC 2.4.1.142). Catalysed by beta-1,4-mannosyltransferase: 131218928.
* GDP-D-mannose + G00003 <=> GDP + G00004 (R05973, EC 2.4.1.132). Catalysed by alpha-1,3/alpha-1,6-mannosyltransferase: 131252651.
* G00005 + GDP-D-mannose <=> G10526 + GDP (R06127, EC 2.4.1.131). Catalysed by alpha-1,2-mannosyltransferase: 131221301.
* G10526 + GDP-D-mannose <=> G00006 + GDP (R06128, EC 2.4.1.131). Catalysed by alpha-1,2-mannosyltransferase: 131221301.
* GDP-D-mannose + G00004 <=> GDP + G00005 (R06238, EC 2.4.1.257). Catalysed by alpha-1,3/alpha-1,6-mannosyltransferase: 131252651.
* Dolichyl phosphate D-mannose + G00006 <=> Dolichyl phosphate + G10595 (R06258, EC 2.4.1.258). Catalysed by alpha-1,3-mannosyltransferase: 131224774.
* Dolichyl phosphate D-mannose + G10596 <=> Dolichyl phosphate + G10597 (R06260, EC 2.4.1.260). Catalysed by alpha-1,6-mannosyltransferase: 131234006.
* Dolichyl phosphate D-mannose + G10597 <=> Dolichyl phosphate + G00007 (R06261, EC 2.4.1.261). Catalysed by alpha-1,2-mannosyltransferase: 131241010.

Interactions and regulation (reference wiring, genes placed by orthology):
* 131240843 [MAN1B] is linked to 131256667 [MAN1A_C]/131217261 [MAN1A_C]/131246000 [MAN1A_C] (relation type not given).
* 131256667 [MAN1A_C]/131217261 [MAN1A_C]/131246000 [MAN1A_C] is linked to 131243341 [MGAT1] (relation type not given).
* 131243341 [MGAT1] is linked to 131258333 [MAN2] (relation type not given).
* 131258333 [MAN2] is linked to 131219479 [MGAT2] (relation type not given).
* 131219479 [MGAT2] is linked to 131229099 [XYLT] (relation type not given).
* 131229099 [XYLT] is linked to 131236404 [glycoprotein 3-alpha-L-fucosyltransferase]/131242490 [glycoprotein 3-alpha-L-fucosyltransferase] (relation type not given).
* 131236404 [glycoprotein 3-alpha-L-fucosyltransferase]/131242490 [glycoprotein 3-alpha-L-fucosyltransferase] is linked to 131231297 [GALT1] and 131222652 [HEXA_B] group (131222652 [HEXA_B], 131240266 [HEXA_B], 131240268 [HEXA_B], 131241155 [HEXA_B]) (relation type not given).
* 131231297 [GALT1] is linked to 131234889 [FUT13] (relation type not given).
* 131234889 [FUT13] is linked to 131222652 [HEXA_B] group (relation type not given).

Other genes on the map:
* 131231297: beta-1,3-galactosyltransferase GALT1 isoform X1 [K14413; EC 2.4.1.-]
* 131234889: alpha-(1,4)-fucosyltransferase [K14412; EC 2.4.1.65]
* 131222652: beta-hexosaminidase 2 [K12373; EC 3.2.1.52]
* 131240266: beta-hexosaminidase 3-like [K12373; EC 3.2.1.52]
* 131240268: beta-hexosaminidase 3-like [K12373; EC 3.2.1.52]
* 131241155: LOW QUALITY PROTEIN: beta-hexosaminidase 1 [K12373; EC 3.2.1.52]

Modules complete in this genome:
* N-glycosylation by oligosaccharyltransferase (M00072)
